Peaxi162Scf00503g00003 targets
Petunia axillaris, PlantRegMap

Method: promoter scan with the factor's binding motif, no further support

Genes with the motif in their promoter (744):
Peaxi162Scf00624g00036, Peaxi162Scf00006g00535, Peaxi162Scf00299g00422, Peaxi162Scf00038g01951, Peaxi162Scf00550g00053, Peaxi162Scf00066g00164, Peaxi162Scf00789g00529, Peaxi162Scf00769g00003, Peaxi162Scf00480g00018, Peaxi162Scf01168g00015, Peaxi162Scf00650g00112, Peaxi162Scf00388g01015, Peaxi162Scf00247g00314, Peaxi162Scf00362g11102, Peaxi162Scf00332g00543, Peaxi162Scf00274g00346, Peaxi162Scf00692g00317, Peaxi162Scf00380g01015, Peaxi162Scf00300g00088, Peaxi162Scf00288g01313, Peaxi162Scf00002g00313, Peaxi162Scf01132g00127, Peaxi162Scf00359g00411, Peaxi162Scf02014g00001, Peaxi162Scf00349g00038,
Peaxi162Scf00619g00911, Peaxi162Scf00544g00917, Peaxi162Scf00562g00038, Peaxi162Scf00474g00732, Peaxi162Scf00232g00083, Peaxi162Scf00078g01335, Peaxi162Scf00342g00025, Peaxi162Scf00154g00618, Peaxi162Scf00611g00412, Peaxi162Scf01052g00024, Peaxi162Scf00594g00523, Peaxi162Scf00010g00116, Peaxi162Scf00003g00115, Peaxi162Scf00801g00218, Peaxi162Scf01442t00001, Peaxi162Scf00968g00210, Peaxi162Scf00207g00634, Peaxi162Scf00053g00253, Peaxi162Scf00360g00616, Peaxi162Scf00764g00112, Peaxi162Scf00132g00819, Peaxi162Scf00322g00917, Peaxi162Scf00828g00118, Peaxi162Scf00038g02224, Peaxi162Scf00683g00036,
Peaxi162Scf00050t00211, Peaxi162Scf00074g00927, Peaxi162Scf00413g00828, Peaxi162Scf00027g00213, Peaxi162Scf00038g00727, Peaxi162Scf00117g00211, Peaxi162Scf01067g00114, Peaxi162Scf00342g00098, Peaxi162Scf00118g01314, Peaxi162Scf00075g01919, Peaxi162Scf00212g00111, Peaxi162Scf00583g00215, Peaxi162Scf00964g00150, Peaxi162Scf00658g00636, Peaxi162Scf01133g00014, Peaxi162Scf00464g00431, Peaxi162Scf00340g00006, Peaxi162Scf00008g03716, Peaxi162Scf00074g00629, Peaxi162Scf00161g00066, Peaxi162Scf00316g00058, Peaxi162Scf00563g00316, Peaxi162Scf00252g00410, Peaxi162Scf00188g00931, Peaxi162Scf00038g00838,
Peaxi162Scf00111g01456, Peaxi162Scf00169t00021, Peaxi162Scf00171g00065, Peaxi162Scf00152g01234, Peaxi162Scf00316g00328, Peaxi162Scf00131g00129, Peaxi162Scf01176g00135, Peaxi162Scf00223g01515, Peaxi162Scf00398g00810, Peaxi162Scf00369g00812, Peaxi162Scf00017g02716, Peaxi162Scf00612g00139, Peaxi162Scf00268g00614, Peaxi162Scf00332g00322, Peaxi162Scf00429g00017, Peaxi162Scf00464g00433, Peaxi162Scf00712g00513, Peaxi162Scf00928g00026, Peaxi162Scf00573g00053, Peaxi162Scf00620g00119, Peaxi162Scf00163g00092, Peaxi162Scf00472g00081, Peaxi162Scf00011g01425, Peaxi162Scf00252g00056, Peaxi162Scf00341g00624,
Peaxi162Scf00086g00916, Peaxi162Scf00912g00144, Peaxi162Scf00167g00091, Peaxi162Scf00088g01217, Peaxi162Scf00107g01625, Peaxi162Scf00258g00527, Peaxi162Scf00378g00417, Peaxi162Scf00078g01329, Peaxi162Scf00021g00718, Peaxi162Scf00016g01731, Peaxi162Scf00009g00081, Peaxi162Scf00003g05131, Peaxi162Scf01172g00034, Peaxi162Scf00047g01818, Peaxi162Scf00038g00722, Peaxi162Scf01132g00351, Peaxi162Scf00541g00632, Peaxi162Scf00316g00329, Peaxi162Scf00001g00055, Peaxi162Scf00464g00325, Peaxi162Scf00543g00421, Peaxi162Scf00038g01911, Peaxi162Scf00263g00918, Peaxi162Scf00025g02322, Peaxi162Scf00209g00020,
Peaxi162Scf00259g00026, Peaxi162Scf00174g00101, Peaxi162Scf00845g00224, Peaxi162Scf00128g00443, Peaxi162Scf00130g01333, Peaxi162Scf00058g02212, Peaxi162Scf00089g01432, Peaxi162Scf01121g00112, Peaxi162Scf01024g00009, Peaxi162Scf00334g00006, Peaxi162Scf01324g00245, Peaxi162Scf00827g00063, Peaxi162Scf00552g00512, Peaxi162Scf00170g00123, Peaxi162Scf01650g00041, Peaxi162Scf00413g00516, Peaxi162Scf00179g00539, Peaxi162Scf00407g00416, Peaxi162Scf00121g00414, Peaxi162Scf00354g00068, Peaxi162Scf00314g00728, Peaxi162Scf01054g00025, Peaxi162Scf01901t00001, Peaxi162Scf00718g00051, Peaxi162Scf00244g00413,
Peaxi162Scf00474g00723, Peaxi162Scf00583g00232, Peaxi162Scf00098g00815, Peaxi162Scf00150g00062, Peaxi162Scf00815g00038, Peaxi162Scf00322g00914, Peaxi162Scf00736g00009, Peaxi162Scf00287g00115, Peaxi162Scf00131g00138, Peaxi162Scf00074g01026, Peaxi162Scf00194g00625, Peaxi162Scf00135g00138, Peaxi162Scf00285g00230, Peaxi162Scf00102g01138, Peaxi162Scf00058g00236, Peaxi162Scf00007g00833, Peaxi162Scf00938g00312, Peaxi162Scf00050g00119, Peaxi162Scf03648g00022, Peaxi162Scf00757g00113, Peaxi162Scf00120g00020, Peaxi162Scf00064g01532, Peaxi162Scf00487g00114, Peaxi162Scf00129g00239, Peaxi162Scf00463g00052,
Peaxi162Scf00433g00028, Peaxi162Scf00207g01363, Peaxi162Scf00458g00115, Peaxi162Scf00128g00826, Peaxi162Scf00002g02218, Peaxi162Scf00072g00021, Peaxi162Scf00326g00065, Peaxi162Scf00071g00095, Peaxi162Scf00338g00618, Peaxi162Scf00770g00316, Peaxi162Scf00797g00012, Peaxi162Scf01347g00135, Peaxi162Scf00003g01338, Peaxi162Scf00475g00713, Peaxi162Scf00216t00011, Peaxi162Scf00447g00213, Peaxi162Scf00672g00047, Peaxi162Scf00519g00423, Peaxi162Scf00026g10312, Peaxi162Scf00950g00611, Peaxi162Scf00050g00417, Peaxi162Scf00452g00331, Peaxi162Scf00030g02415, Peaxi162Scf00222g00058, Peaxi162Scf00563g00525,
Peaxi162Scf00057g00523, Peaxi162Scf00133g00726, Peaxi162Scf00531g00038, Peaxi162Scf00326g00062, Peaxi162Scf00059g00129, Peaxi162Scf00025t00061, Peaxi162Scf00038g02414, Peaxi162Scf00463g00021, Peaxi162Scf00084g00915, Peaxi162Scf00126g00123, Peaxi162Scf00096g01846, Peaxi162Scf00178g00113, Peaxi162Scf00745g00859, Peaxi162Scf01253g00002, Peaxi162Scf02266g00005, Peaxi162Scf01027g00012, Peaxi162Scf00159g01112, Peaxi162Scf00129g01124, Peaxi162Scf00648g00222, Peaxi162Scf00089g00426, Peaxi162Scf00793g00362, Peaxi162Scf00128g01143, Peaxi162Scf01211g00117, Peaxi162Scf00177g00220, Peaxi162Scf00037g01216,
Peaxi162Scf00053g00618, Peaxi162Scf00901g00035, Peaxi162Scf00623g00518, Peaxi162Scf00038g02237, Peaxi162Scf00016g01912, Peaxi162Scf00753g00052, Peaxi162Scf00041g00432, Peaxi162Scf00004g03717, Peaxi162Scf00063g00114, Peaxi162Scf00915g00029, Peaxi162Scf00017g02910, Peaxi162Scf00469g00034, Peaxi162Scf00395t00071, Peaxi162Scf00255t00001, Peaxi162Scf00456g00029, Peaxi162Scf00010g03312, Peaxi162Scf00316g00411, Peaxi162Scf00345t00061, Peaxi162Scf00835g00317, Peaxi162Scf00517g00431, Peaxi162Scf00054g00197, Peaxi162Scf00685g00122, Peaxi162Scf00116g01410, Peaxi162Scf00452g00844, Peaxi162Scf00092t00041,
Peaxi162Scf01006g00026, Peaxi162Scf00485g01218, Peaxi162Scf00078g01021, Peaxi162Scf00412g00073, Peaxi162Scf00050g00214, Peaxi162Scf00602g00110, Peaxi162Scf00569g00417, Peaxi162Scf00064g00826, Peaxi162Scf00531g00009, Peaxi162Scf00329g00431, Peaxi162Scf00126g00231, Peaxi162Scf00374g00732, Peaxi162Scf00553g00086, Peaxi162Scf01149g00119, Peaxi162Scf00000g03514, Peaxi162Scf00578g00525, Peaxi162Scf00111g01478, Peaxi162Scf00486g00002, Peaxi162Scf00620g00241, Peaxi162Scf00015g00109, Peaxi162Scf01426g00018, Peaxi162Scf00568g00417, Peaxi162Scf00235g00317, Peaxi162Scf00858g00216, Peaxi162Scf01347g00132,
Peaxi162Scf00132g01313, Peaxi162Scf00338g00116, Peaxi162Scf00714g00334, Peaxi162Scf00011t00022, Peaxi162Scf00714g00019, Peaxi162Scf00612g00138, Peaxi162Scf00452g00834, Peaxi162Scf00786g00322, Peaxi162Scf00538g00229, Peaxi162Scf00494g00513, Peaxi162Scf00135g00213, Peaxi162Scf00983g00019, Peaxi162Scf00024g02222, Peaxi162Scf00219g00003, Peaxi162Scf00301g00615, Peaxi162Scf00259g00018, Peaxi162Scf01447g00016, Peaxi162Scf00703g00012, Peaxi162Scf00753g00333, Peaxi162Scf01313g00009, Peaxi162Scf00549g00428, Peaxi162Scf00444g00238, Peaxi162Scf00207g00642, Peaxi162Scf00095g00133, Peaxi162Scf00294g00813,
Peaxi162Scf00446g00052, Peaxi162Scf00628g00514, Peaxi162Scf00001g03224, Peaxi162Scf00475g00416, Peaxi162Scf00047g01633, Peaxi162Scf00102g01878, Peaxi162Scf00624g00046, Peaxi162Scf00365g00056, Peaxi162Scf00841g00002, Peaxi162Scf00585g00014, Peaxi162Scf00003g00473, Peaxi162Scf00430g00515, Peaxi162Scf00258g00724, Peaxi162Scf01440g00025, Peaxi162Scf00170g00919, Peaxi162Scf00026g02512, Peaxi162Scf00401g00615, Peaxi162Scf00483g00001, Peaxi162Scf00074g00526, Peaxi162Scf00152g00827, Peaxi162Scf00789g00216, Peaxi162Scf00078g00243, Peaxi162Scf01184g00015, Peaxi162Scf00011g00363, Peaxi162Scf00047g00439,
Peaxi162Scf00102g01151, Peaxi162Scf00015g00308, Peaxi162Scf00170g00413, Peaxi162Scf00041g01739, Peaxi162Scf00105g00615, Peaxi162Scf00113g00024, Peaxi162Scf00456t00004, Peaxi162Scf00258g00921, Peaxi162Scf00033g00415, Peaxi162Scf00286g00648, Peaxi162Scf00266g00081, Peaxi162Scf00379g00210, Peaxi162Scf00111g01413, Peaxi162Scf00075g01237, Peaxi162Scf00520g00221, Peaxi162Scf01164g00024, Peaxi162Scf00155g00315, Peaxi162Scf00205g01124, Peaxi162Scf00076g00918, Peaxi162Scf01311g00020, Peaxi162Scf00038g00222, Peaxi162Scf00016g00826, Peaxi162Scf00652g00035, Peaxi162Scf00145g00187, Peaxi162Scf00213g01514,
Peaxi162Scf00180g00029, Peaxi162Scf00321g00071, Peaxi162Scf00136g01214, Peaxi162Scf00928g00136, Peaxi162Scf00753g00438, Peaxi162Scf00643g00544, Peaxi162Scf00270g00009, Peaxi162Scf01217g00011, Peaxi162Scf00274g00523, Peaxi162Scf00389g00949, Peaxi162Scf00845g00119, Peaxi162Scf01302g00038, Peaxi162Scf00018g00203, Peaxi162Scf00689g00549, Peaxi162Scf00130g00723, Peaxi162Scf00681g00018, Peaxi162Scf01216g00070, Peaxi162Scf00202g00012, Peaxi162Scf01302g00033, Peaxi162Scf00108g00186, Peaxi162Scf00069g02110, Peaxi162Scf00032g00064, Peaxi162Scf00384g00046, Peaxi162Scf00556g00517, Peaxi162Scf00282g00336,
Peaxi162Scf00377g00076, Peaxi162Scf00224g00119, Peaxi162Scf00166g00107, Peaxi162Scf00389g00621, Peaxi162Scf00540g00126, Peaxi162Scf00745g00015, Peaxi162Scf01572g00004, Peaxi162Scf00153g01013, Peaxi162Scf00171g00346, Peaxi162Scf00147g00083, Peaxi162Scf00110g00715, Peaxi162Scf00015g02918, Peaxi162Scf00426g00011, Peaxi162Scf00957g00332, Peaxi162Scf00129t00051, Peaxi162Scf00094g01915, Peaxi162Scf00222g00530, Peaxi162Scf00454g00012, Peaxi162Scf00114g00810, Peaxi162Scf00207g00840, Peaxi162Scf00682g00114, Peaxi162Scf00002g00511, Peaxi162Scf00082g01216, Peaxi162Scf00784g00034, Peaxi162Scf00201g00128,
Peaxi162Scf00314g00530, Peaxi162Scf00714g00424, Peaxi162Scf00086g00615, Peaxi162Scf00020g00813, Peaxi162Scf00928g10025, Peaxi162Scf00062g00920, Peaxi162Scf00614g00073, Peaxi162Scf00409g00220, Peaxi162Scf00528g00419, Peaxi162Scf00122g02417, Peaxi162Scf01013g00014, Peaxi162Scf00358g00058, Peaxi162Scf00316g00045, Peaxi162Scf00408g00712, Peaxi162Scf00193t00011, Peaxi162Scf00051g00105, Peaxi162Scf00957g00017, Peaxi162Scf00165g01727, Peaxi162Scf00855g00230, Peaxi162Scf00129g01535, Peaxi162Scf00068g00247, Peaxi162Scf00083g00714, Peaxi162Scf00516g00670, Peaxi162Scf00955g00007, Peaxi162Scf01058g00150,
Peaxi162Scf00543g00019, Peaxi162Scf00095g00416, Peaxi162Scf00115g00510, Peaxi162Scf00006g00149, Peaxi162Scf00211g00218, Peaxi162Scf00178g00048, Peaxi162Scf00286g00244, Peaxi162Scf00712g00417, Peaxi162Scf00072g00229, Peaxi162Scf00006g00811, Peaxi162Scf00379g00086, Peaxi162Scf00700g00435, Peaxi162Scf00017g03277, Peaxi162Scf00517g00518, Peaxi162Scf00714g00331, Peaxi162Scf00327g00413, Peaxi162Scf00111g01477, Peaxi162Scf00152g00027, Peaxi162Scf00123g01013, Peaxi162Scf00403g00524, Peaxi162Scf00023g00718, Peaxi162Scf00088g01117, Peaxi162Scf00008t00451, Peaxi162Scf00105g01010, Peaxi162Scf00126g00241,
Peaxi162Scf00915g00252, Peaxi162Scf00417g01337, Peaxi162Scf01132g00141, Peaxi162Scf00211g00219, Peaxi162Scf00211g00234, Peaxi162Scf00058g02410, Peaxi162Scf00128g00627, Peaxi162Scf01607t00001, Peaxi162Scf00677g00332, Peaxi162Scf00003g03027, Peaxi162Scf00170g00121, Peaxi162Scf01694g00020, Peaxi162Scf08257g00003, Peaxi162Scf00362g01037, Peaxi162Scf00459g00810, Peaxi162Scf00584g00112, Peaxi162Scf00177g00124, Peaxi162Scf00209g00845, Peaxi162Scf00783g00313, Peaxi162Scf00003g02442, Peaxi162Scf00802g00239, Peaxi162Scf00991g00013, Peaxi162Scf00074g01528, Peaxi162Scf00444g00317, Peaxi162Scf00011t00291,
Peaxi162Scf00767g00113, Peaxi162Scf00539g00053, Peaxi162Scf00263g00320, Peaxi162Scf00232g00030, Peaxi162Scf01290g00246, Peaxi162Scf00518g00425, Peaxi162Scf00271g00023, Peaxi162Scf00074g00634, Peaxi162Scf00080g00202, Peaxi162Scf00221t00061, Peaxi162Scf00373g00122, Peaxi162Scf00015g00456, Peaxi162Scf01061g00008, Peaxi162Scf00447g00058, Peaxi162Scf00015g00532, Peaxi162Scf00128g00827, Peaxi162Scf00207g01622, Peaxi162Scf00776g00116, Peaxi162Scf00362g00434, Peaxi162Scf00745g00858, Peaxi162Scf00640g00034, Peaxi162Scf00039g02111, Peaxi162Scf00316g00521, Peaxi162Scf00082g00148, Peaxi162Scf00223t00011,
Peaxi162Scf00016g01742, Peaxi162Scf00571g00412, Peaxi162Scf00379g00087, Peaxi162Scf00192g01618, Peaxi162Scf00315g00039, Peaxi162Scf00171g01126, Peaxi162Scf00622g00010, Peaxi162Scf00072g00222, Peaxi162Scf00030g00277, Peaxi162Scf00160g00521, Peaxi162Scf00007g01340, Peaxi162Scf00026g00312, Peaxi162Scf01086g00110, Peaxi162Scf00411g00817, Peaxi162Scf01161g00121, Peaxi162Scf00024g02016, Peaxi162Scf00559g00415, Peaxi162Scf00136g02012, Peaxi162Scf00613g00044, Peaxi162Scf00658g00426, Peaxi162Scf00064g01432, Peaxi162Scf00284g00033, Peaxi162Scf00063g00159, Peaxi162Scf01073g00115, Peaxi162Scf00056g00119,
Peaxi162Scf00473g00212, Peaxi162Scf00231g00250, Peaxi162Scf00688g00335, Peaxi162Scf28772g00001, Peaxi162Scf00242g01319, Peaxi162Scf00290g00102, Peaxi162Scf00957g00226, Peaxi162Scf00063g00244, Peaxi162Scf00656g00316, Peaxi162Scf00392g00028, Peaxi162Scf00002g01611, Peaxi162Scf00195g00522, Peaxi162Scf00354g00112, Peaxi162Scf00683g00032, Peaxi162Scf00345g00619, Peaxi162Scf00950g00077, Peaxi162Scf00039g00141, Peaxi162Scf00270g00089, Peaxi162Scf00120g00721, Peaxi162Scf00011g00293, Peaxi162Scf00795g00012, Peaxi162Scf00146g00112, Peaxi162Scf00338g00046, Peaxi162Scf00417t00081, Peaxi162Scf00336g01718,
Peaxi162Scf00014g02915, Peaxi162Scf00643g00063, Peaxi162Scf00262g00611, Peaxi162Scf00115g01117, Peaxi162Scf00284g01038, Peaxi162Scf00203g00128, Peaxi162Scf00474g00213, Peaxi162Scf00003g00168, Peaxi162Scf00424g00414, Peaxi162Scf00152g01538, Peaxi162Scf01333g00016, Peaxi162Scf00207g01530, Peaxi162Scf00056g00045, Peaxi162Scf00081g00148, Peaxi162Scf00133g01416, Peaxi162Scf00194g00635, Peaxi162Scf00020g01228, Peaxi162Scf00052g02011, Peaxi162Scf00314g00710, Peaxi162Scf00128g01224, Peaxi162Scf00396g01321, Peaxi162Scf00285g00227, Peaxi162Scf00767g00418, Peaxi162Scf00259t00061, Peaxi162Scf00876g00021,
Peaxi162Scf01475g00001, Peaxi162Scf00618g00415, Peaxi162Scf00658g00029, Peaxi162Scf00023g02229, Peaxi162Scf00305g00521, Peaxi162Scf00080g01010, Peaxi162Scf00089g00126, Peaxi162Scf00328g00527, Peaxi162Scf00168g00074, Peaxi162Scf00628g00064, Peaxi162Scf00036g00818, Peaxi162Scf00066g01516, Peaxi162Scf00827g00042, Peaxi162Scf00560g00733, Peaxi162Scf00339t00061, Peaxi162Scf00424g00112, Peaxi162Scf00158g00123, Peaxi162Scf00699g00015, Peaxi162Scf00039g00818, Peaxi162Scf00972g00019, Peaxi162Scf01142g00019, Peaxi162Scf00020g01126, Peaxi162Scf00981g00013, Peaxi162Scf00386g00004, Peaxi162Scf00472g00069,
Peaxi162Scf00009g03018, Peaxi162Scf00305t00041, Peaxi162Scf00141g01331, Peaxi162Scf00095g01213, Peaxi162Scf00159g00048, Peaxi162Scf00171g00419, Peaxi162Scf00068g00172, Peaxi162Scf00406g01119, Peaxi162Scf00160g01038, Peaxi162Scf00763g00431, Peaxi162Scf00272g00049, Peaxi162Scf00141g01224, Peaxi162Scf00073g00226, Peaxi162Scf00493g00116, Peaxi162Scf00178t00001, Peaxi162Scf00047g00063, Peaxi162Scf00128g01332, Peaxi162Scf00150g00711, Peaxi162Scf00087g00014, Peaxi162Scf00089g00016, Peaxi162Scf00712g00319, Peaxi162Scf00469g00419, Peaxi162Scf00481g00732, Peaxi162Scf00133g00016, Peaxi162Scf00218g00096,
Peaxi162Scf00336g01717, Peaxi162Scf00420g00340, Peaxi162Scf00017g02641, Peaxi162Scf00263g00522, Peaxi162Scf00207g00637, Peaxi162Scf00303g00012, Peaxi162Scf00231g00252, Peaxi162Scf00003g04919, Peaxi162Scf00004g02626, Peaxi162Scf00362g00038, Peaxi162Scf00164g01414, Peaxi162Scf00712g00611, Peaxi162Scf01056g00238, Peaxi162Scf00935g00005, Peaxi162Scf00416g00516, Peaxi162Scf00106g02313, Peaxi162Scf00732g10014, Peaxi162Scf00022g00037, Peaxi162Scf00288g00912, Peaxi162Scf00169g00064, Peaxi162Scf00314g00733, Peaxi162Scf00362g01184, Peaxi162Scf00102g01235, Peaxi162Scf00604g00424, Peaxi162Scf00047g02035,
Peaxi162Scf00550g00549, Peaxi162Scf00253g00723, Peaxi162Scf00285g00720, Peaxi162Scf00516g00215, Peaxi162Scf00444t00031, Peaxi162Scf00451g00713, Peaxi162Scf00013g03437, Peaxi162Scf00340g00111, Peaxi162Scf00133g00155, Peaxi162Scf00548g00018, Peaxi162Scf00038g01829, Peaxi162Scf00066g00613, Peaxi162Scf00915g00228, Peaxi162Scf00003t00279, Peaxi162Scf00418g00024, Peaxi162Scf00254g00712, Peaxi162Scf00541g00629, Peaxi162Scf00717g00001, Peaxi162Scf00637g00214, Peaxi162Scf01039g00225, Peaxi162Scf00046g00248, Peaxi162Scf00541g00329, Peaxi162Scf00120g00033, Peaxi162Scf00916g00007, Peaxi162Scf01070g10014,
Peaxi162Scf00387g00045, Peaxi162Scf00011g01641, Peaxi162Scf00340g00071, Peaxi162Scf03976g00009, Peaxi162Scf00013t00341, Peaxi162Scf00119g00137, Peaxi162Scf00128g00930, Peaxi162Scf00153g00815, Peaxi162Scf00546g00419, Peaxi162Scf00382g00061, Peaxi162Scf00613g00021, Peaxi162Scf00757g00002, Peaxi162Scf00160g01745, Peaxi162Scf00274g00115, Peaxi162Scf00531g00332, Peaxi162Scf00106g00433, Peaxi162Scf00095g00072, Peaxi162Scf00546g00531, Peaxi162Scf00126g01514, Peaxi162Scf00304g01223, Peaxi162Scf00493g00117, Peaxi162Scf00252g00914, Peaxi162Scf00353g00744, Peaxi162Scf00434g00727, Peaxi162Scf00176g01520,
Peaxi162Scf00006g00433, Peaxi162Scf00061g00092, Peaxi162Scf00447g00116, Peaxi162Scf00074g01819, Peaxi162Scf00018g00311, Peaxi162Scf00789t00052, Peaxi162Scf00552g00045, Peaxi162Scf00025g00282, Peaxi162Scf00351g00530, Peaxi162Scf00014g00287, Peaxi162Scf00070g00028, Peaxi162Scf00083g00015, Peaxi162Scf00351g00911, Peaxi162Scf00993g00120, Peaxi162Scf00120g00716, Peaxi162Scf00042t00251, Peaxi162Scf00063g00311, Peaxi162Scf00073g00028, Peaxi162Scf00562g00611, Peaxi162Scf00238g00062, Peaxi162Scf00688g00229, Peaxi162Scf00314g00524, Peaxi162Scf00145g00103, Peaxi162Scf00128g00137, Peaxi162Scf00128g00166,
Peaxi162Scf00825g00311, Peaxi162Scf00551g00069, Peaxi162Scf00157g00014, Peaxi162Scf00092g00032, Peaxi162Scf00889g00224, Peaxi162Scf00408g00521, Peaxi162Scf00001g03411, Peaxi162Scf00001g10221, Peaxi162Scf01010g00216, Peaxi162Scf00399g00714, Peaxi162Scf00076g00081, Peaxi162Scf00793g00314, Peaxi162Scf00194g00630, Peaxi162Scf00947g00421, Peaxi162Scf00077g00146, Peaxi162Scf00287g00141, Peaxi162Scf00013g00937, Peaxi162Scf00156g00015, Peaxi162Scf00050g02313
